Organism: Cellulophaga algicola DSM 14237, genome GCF_000186265.1 (Bacteroidota); 7 of 12 orthologous groups of one pathway present.

- MoaA, GTP 3',8-cyclase MoaA (COG2896; EC 4.1.99.22): CELAL_RS13690 (WP_013551495.1, 327 aa)
- MoaC, Molybdenum cofactor biosynthesis enzyme MoaC (COG0315; EC 4.6.1.17): CELAL_RS13695 (WP_013551496.1, 157 aa)
- MoaE, Molybdopterin synthase catalytic subunit MoaE (COG0314; EC 2.8.1.12): CELAL_RS17715 (WP_013552264.1, 146 aa)
- MoaD, Molybdopterin synthase sulfur carrier subunit MoaD (COG1977; EC 2.8.1.12): CELAL_RS13685 (WP_013551494.1, 80 aa)
- MobA, Molybdopterin-guanine dinucleotide biosynthesis protein A (COG0746; EC 2.7.7.77): CELAL_RS13700 (WP_013551497.1, 197 aa)
- ThiF, Molybdopterin biosynthesis adenylyltransferase (COG0476; EC 2.7.7.80): CELAL_RS13705 (WP_013551498.1, 356 aa)
- MoeA, Molybdopterin Mo-transferase (COG0303; EC 2.10.1.1): CELAL_RS13715 (WP_013551500.1, 396 aa), CELAL_RS17705 (WP_013552262.1, 399 aa)
Not found in this genome: ModA (COG0725), ModB (COG4149), ModC (COG4148), MobB (COG1763), MoaB (COG0521)

Pathway or system: Molybdopterin biosynthesis.
